Glycerol fermentation in Viridothelium virens

Class: Polyol metabolism. Proteins placed by automatic annotation (unreviewed entries).

Sub-pathway: glycerone phosphate from glycerol (oxidative route)
Step 2 of 2: glycerone kinase (EC 2.7.1.29); triokinase (EC 2.7.1.28). Genes: EV356DRAFT_432488 (A0A6A6H5Z1), EV356DRAFT_577657 (A0A6A6H6C9)
  dihydroxyacetone + ATP = dihydroxyacetone phosphate + ADP + H(+) [RHEA:15773]
  D-glyceraldehyde + ATP = D-glyceraldehyde 3-phosphate + ADP + H(+) [RHEA:13941]
